Fatty acid metabolism in Haplochromis burtoni

Class: Lipid metabolism. Proteins placed by automatic annotation (unreviewed entries).

Member: palmitoyl-CoA hydrolase (EC 3.1.2.2). Genes: ENSHBUG00000000183.1 (A0A3Q2WJ84)
  hexadecanoyl-CoA + H2O = hexadecanoate + CoA + H(+) [RHEA:16645]
  tetradecanoyl-CoA + H2O = tetradecanoate + CoA + H(+) [RHEA:40119]
  dodecanoyl-CoA + H2O = dodecanoate + CoA + H(+) [RHEA:30135]
  butanoyl-CoA + H2O = butanoate + CoA + H(+) [RHEA:40111]
Other members. Genes: ENSHBUG00000001621.1 (A0A3Q2USX2), ENSHBUG00000012409.1 (A0A3Q2WS26)
